A KEGG organism pathway
Organism: Gordonia pseudamarae (Prokaryotes > Bacteria > Actinomycetota > Gordonia)
Derived from the reference map by orthology, which does not show that the pathway is active here.

[Reaction sequence 1]
1. Pimeloyl-[acyl-carrier protein] => 8-Amino-7-oxononanoate. Pimeloyl-[acyl-carrier protein] + L-Alanine <=> 8-Amino-7-oxononanoate + Acyl-carrier protein + CO2 (R10124, EC 2.3.1.47). Catalysed by 8-amino-7-oxononanoate synthase: GII33_13200.
2. New starting compound: Pimeloyl-CoA => 8-Amino-7-oxononanoate. Pimeloyl-CoA + L-Alanine <=> 8-Amino-7-oxononanoate + CoA + CO2 (R03210, EC 2.3.1.47). Catalysed by 8-amino-7-oxononanoate synthase: GII33_13200.
3. 8-Amino-7-oxononanoate => 7,8-Diaminononanoate. S-Adenosyl-L-methionine + 8-Amino-7-oxononanoate <=> S-Adenosyl-4-methylthio-2-oxobutanoate + 7,8-Diaminononanoate (R03231, EC 2.6.1.62). Catalysed by adenosylmethionine---8-amino-7-oxononanoate aminotransferase: GII33_13205.
4. 7,8-Diaminononanoate => Dethiobiotin. ATP + 7,8-Diaminononanoate + CO2 <=> ADP + Orthophosphate + Dethiobiotin (R03182, EC 6.3.3.3). Catalysed by dethiobiotin synthetase: bioD (GII33_13195).
5. Dethiobiotin => Biotin. Dethiobiotin + Sulfur donor + 2 S-Adenosyl-L-methionine + 2 e- + 2 H+ <=> Biotin + 2 L-Methionine + 2 5'-Deoxyadenosine (R01078, EC 2.8.1.6). Catalysed by biotin synthase: bioB (GII33_13190).

[Further reactions]
  3-Ketoglutaryl-[acp] methyl ester => 3-Hydroxyglutaryl-[acp] methyl ester. 3-Ketoglutaryl-[acp] methyl ester + NADPH + H+ <=> 3-Hydroxyglutaryl-[acp] methyl ester + NADP+ (R10116, EC 1.1.1.100). Catalysed by 3-oxoacyl-[acyl-carrier protein] reductase: fabG (GII33_02805), GII33_06220, fabG (GII33_15130), GII33_17720, GII33_19370, GII33_20325.
  3-Ketopimeloyl-[acp] methyl ester => 3-Hydroxypimeloyl-[acp] methyl ester. 3-Ketopimeloyl-[acp] methyl ester + NADPH + H+ <=> 3-Hydroxypimeloyl-[acp] methyl ester + NADP+ (R10120, EC 1.1.1.100). Catalysed by 3-oxoacyl-[acyl-carrier protein] reductase: fabG, GII33_06220, GII33_17720, GII33_19370, GII33_20325.
  8-Amino-7-(carboxyamino)nonanoate => Dethiobiotin. 8-Amino-7-(carboxyamino)nonanoate + ATP <=> Dethiobiotin + ADP + Orthophosphate (R12934, EC 6.3.3.3). Catalysed by dethiobiotin synthetase: bioD.
  Biotin => Biotinyl-5'-AMP. ATP + Biotin <=> Diphosphate + Biotinyl-5'-AMP (R01074, EC 6.3.4.15). Catalysed by BirA family transcriptional regulator, biotin operon repressor / biotin---[acetyl-CoA-carboxylase] ligase: GII33_07610.
  Biotinyl-5'-AMP => Holo-[carboxylase]. Biotinyl-5'-AMP + Apo-[carboxylase] <=> AMP + Holo-[carboxylase] (R05145, EC 6.3.4.15). Catalysed by BirA family transcriptional regulator, biotin operon repressor / biotin---[acetyl-CoA-carboxylase] ligase: GII33_07610.

[Other genes on the map]
  GII33_06900: aminotransferase class I/II-fold pyridoxal phosphate-dependent enzyme [K00654; EC 2.3.1.50]

Name of this pathway: Biotin metabolism - Gordonia pseudamarae
KEGG pathway gpd00780
Class: Metabolism > Metabolism of cofactors and vitamins

[Modules complete in this genome]
  Biotin biosynthesis, pimeloyl-ACP/CoA => biotin (M00123)
